Organism: Lupinus albus
Source: MapMan bin assignment (PLAZA 5.0)

Genes assigned to this bin (1):
- Lalb_Chr07g0189231

MapMan bin: RNA processing > RNA 3'-end processing > mRNA polyadenylation > Cleavage Stimulatory Factor (CstF) complex > component CstF50
Identifier: 16.3.1.3.3
Parent bin: RNA processing > RNA 3'-end processing > mRNA polyadenylation > Cleavage Stimulatory Factor (CstF) complex
